L-homocysteine biosynthesis in Bordetella flabilis

Class: Amino-acid biosynthesis. Proteins placed by automatic annotation (unreviewed entries).

Sub-pathway: L-homocysteine from S-adenosyl-L-homocysteine
Step 1 of 1: adenosylhomocysteinase (EC 3.13.2.1). Genes: ahcY (BAU07_24605, A0A193GJ52)
  S-adenosyl-L-homocysteine + H2O = L-homocysteine + adenosine [RHEA:21708]
